Methylamine degradation in Nocardioides seonyuensis

Class: One-carbon metabolism. Proteins placed by automatic annotation (unreviewed entries).

Other members. Genes: EXE58_01940 (A0A4P7IKK5)
